Butanoate metabolism in Evansella caseinilytica

Class: Lipid metabolism. Proteins placed by automatic annotation (unreviewed entries).

Other members. Genes: SAMN05421736_11321 (A0A1H3T611)
